Organism: Mus musculus (translated from human by orthology)

Regulation collected from pathway and interaction resources:
1. Ar (Androgen receptor) regulates transcription of [this gene product] [HTRIdb; PMID 20610535]
2. Phosphorylation at Ser225 by Akt1 [PhosphoSite]
3. Binding partners, no direction known: Cryab [BioGRID, HINT, HPRD, SPIKE; PMID 11377425, 16274233, 28130664, 16189514]; Mdh2 [HPRD, SPIKE; PMID 7285903, 9792662, 16189514]

Target: Cs
Identifier: Q9CZU6
Protein name: Citrate synthase, mitochondrial